Bostr.0556s0243 targets
Boechera stricta, PlantRegMap

Method: promoter scan with the factor's binding motif, no further support

Genes with the motif in their promoter (263):
Bostr.0124s0111, Bostr.0556s0017, Bostr.0556s0584, Bostr.0556s0700, Bostr.0568s0112, Bostr.0568s0399, Bostr.0697s0035, Bostr.10040s0054, Bostr.10058s0014, Bostr.10064s0045, Bostr.10180s0006, Bostr.10199s0092, Bostr.10273s0089, Bostr.10273s0186, Bostr.10273s0235, Bostr.10273s0323, Bostr.10273s0444, Bostr.10689s0019, Bostr.10689s0043, Bostr.10689s0119, Bostr.10689s0120, Bostr.1166s0001, Bostr.11793s0006, Bostr.11793s0087, Bostr.12302s0126,
Bostr.12302s0153, Bostr.12659s0152, Bostr.12659s0335, Bostr.12659s0364, Bostr.13083s0025, Bostr.13129s0073, Bostr.13129s0095, Bostr.13129s0255, Bostr.13158s0065, Bostr.13158s0077, Bostr.13158s0118, Bostr.13158s0125, Bostr.13158s0155, Bostr.13158s0214, Bostr.13158s0234, Bostr.13158s0272, Bostr.13158s0273, Bostr.13158s0336, Bostr.13175s0011, Bostr.13175s0089, Bostr.13175s0098, Bostr.13404s0012, Bostr.13671s0110, Bostr.13671s0190, Bostr.13671s0289,
Bostr.13671s0411, Bostr.13671s0458, Bostr.13790s0001, Bostr.1460s0016, Bostr.15654s0043, Bostr.15654s0085, Bostr.15697s0057, Bostr.15697s0162, Bostr.15697s0168, Bostr.15697s0411, Bostr.15697s0413, Bostr.15697s0452, Bostr.15697s0459, Bostr.15774s0170, Bostr.15774s0183, Bostr.15774s0224, Bostr.15774s0275, Bostr.15774s0283, Bostr.16335s0009, Bostr.16335s0044, Bostr.16335s0071, Bostr.18188s0001, Bostr.18351s0278, Bostr.18351s0309, Bostr.18351s0407,
Bostr.18473s0006, Bostr.18473s0236, Bostr.18473s0247, Bostr.18473s0248, Bostr.18473s0269, Bostr.18473s0282, Bostr.19006s0001, Bostr.19046s0017, Bostr.19416s0004, Bostr.19424s0013, Bostr.19424s0233, Bostr.19424s0385, Bostr.19424s0535, Bostr.19424s0634, Bostr.19424s0806, Bostr.20055s0048, Bostr.20129s0026, Bostr.20129s0113, Bostr.20129s0351, Bostr.2021s0086, Bostr.20505s0025, Bostr.20505s0026, Bostr.20903s0027, Bostr.20903s0149, Bostr.20903s0171,
Bostr.20903s0204, Bostr.20910s0002, Bostr.21132s0012, Bostr.2128s0100, Bostr.2128s0153, Bostr.22157s0003, Bostr.22157s0004, Bostr.22157s0021, Bostr.22252s0231, Bostr.23341s0001, Bostr.23794s0508, Bostr.23794s0511, Bostr.23794s0583, Bostr.23794s0617, Bostr.23794s0647, Bostr.23794s0819, Bostr.23794s0849, Bostr.2392s0003, Bostr.2392s0038, Bostr.23989s0001, Bostr.23997s0018, Bostr.24340s0017, Bostr.24399s0014, Bostr.24513s0043, Bostr.24513s0080,
Bostr.24513s0162, Bostr.24513s0192, Bostr.25219s0096, Bostr.25219s0213, Bostr.25219s0221, Bostr.25219s0245, Bostr.25219s0247, Bostr.25219s0257, Bostr.25219s0272, Bostr.25219s0300, Bostr.25219s0301, Bostr.25219s0307, Bostr.25219s0377, Bostr.25219s0434, Bostr.25219s0469, Bostr.25463s0015, Bostr.25463s0288, Bostr.25463s0307, Bostr.25463s0365, Bostr.25494s0023, Bostr.2570s0140, Bostr.2570s0281, Bostr.2570s0282, Bostr.2570s0287, Bostr.25993s0148,
Bostr.25993s0265, Bostr.25993s0306, Bostr.25993s0457, Bostr.26326s0034, Bostr.26326s0178, Bostr.26527s0080, Bostr.26527s0201, Bostr.26527s0338, Bostr.26527s0348, Bostr.26527s0349, Bostr.26675s0010, Bostr.26675s0015, Bostr.26675s0039, Bostr.26675s0066, Bostr.26675s0095, Bostr.26675s0316, Bostr.26675s0345, Bostr.26833s0016, Bostr.26833s0092, Bostr.26833s0093, Bostr.26833s0260, Bostr.26833s0387, Bostr.26833s0419, Bostr.26833s0462, Bostr.26833s0626,
Bostr.26833s0944, Bostr.26959s0124, Bostr.26959s0144, Bostr.26959s0173, Bostr.27895s0115, Bostr.27991s0023, Bostr.27991s0048, Bostr.28243s0047, Bostr.28625s0190, Bostr.28625s0191, Bostr.2902s0131, Bostr.2902s0203, Bostr.2902s0297, Bostr.29044s0013, Bostr.29044s0032, Bostr.29223s0174, Bostr.2978s0003, Bostr.29827s0015, Bostr.29827s0119, Bostr.29827s0120, Bostr.29827s0180, Bostr.2983s0023, Bostr.2983s0024, Bostr.2983s0035, Bostr.2983s0162,
Bostr.30057s0005, Bostr.30057s0040, Bostr.30057s0063, Bostr.30141s0001, Bostr.30275s0142, Bostr.30275s0327, Bostr.30275s0342, Bostr.30275s0381, Bostr.30275s0385, Bostr.30275s0397, Bostr.30275s0408, Bostr.30275s0482, Bostr.30275s0487, Bostr.3148s0060, Bostr.3148s0132, Bostr.3148s0163, Bostr.3148s0164, Bostr.3279s0032, Bostr.3288s0028, Bostr.3640s0116, Bostr.3640s0139, Bostr.3640s0140, Bostr.3751s0015, Bostr.3751s0025, Bostr.3751s0030,
Bostr.3751s0039, Bostr.4824s0034, Bostr.4970s0001, Bostr.5325s0028, Bostr.5763s0022, Bostr.6251s0056, Bostr.6251s0133, Bostr.6251s0155, Bostr.6758s0014, Bostr.6864s0015, Bostr.6864s0289, Bostr.6864s0293, Bostr.6922s0002, Bostr.7128s0050, Bostr.7128s0235, Bostr.7128s0410, Bostr.7128s0419, Bostr.7128s0457, Bostr.7128s0495, Bostr.7200s0191, Bostr.7365s0037, Bostr.7867s0153, Bostr.7867s0245, Bostr.7867s0246, Bostr.7867s0436,
Bostr.7867s0534, Bostr.7867s0637, Bostr.7867s0701, Bostr.7867s0748, Bostr.7867s1121, Bostr.7867s1507, Bostr.7867s1585, Bostr.7867s1615, Bostr.8705s0003, Bostr.8819s0042, Bostr.8819s0186, Bostr.9345s0020, Bostr.9345s0027
